Organism: Vanderwaltozyma polyspora DSM 70294. Proteins placed by automatic annotation (unreviewed entries).

Other members. Genes: Kpol_1035p10 (A7TKH6)

Pathway: protein lipoylation via exogenous pathway (protein modification) in Vanderwaltozyma polyspora DSM 70294.
